Styrene degradation - Nitratireductor mangrovi
KEGG pathway niy00643
Organism: Nitratireductor mangrovi (Prokaryotes > Bacteria > Alphaproteobacteria > Nitratireductor)
Projected from a reference pathway through KEGG orthologs, so not all of it need apply to this organism.
Class: Metabolism > Xenobiotics biodegradation and metabolism

[Reactions]
* Homogentisate => 4-Maleylacetoacetate. Homogentisate + Oxygen <=> 4-Maleylacetoacetate (R02519, EC 1.13.11.5). Catalysed by homogentisate 1,2-dioxygenase: FQ775_03295.
* 4-Maleylacetoacetate <=> 4-Fumarylacetoacetate (R03181, EC 5.2.1.2). Catalysed by maleylacetoacetate isomerase: maiA (FQ775_07250).
* 4-Fumarylacetoacetate => Fumarate + Acetoacetate. Acetoacetate + Fumarate <=> 4-Fumarylacetoacetate + H2O (R01364, EC 3.7.1.2). Catalysed by fumarylacetoacetate (FAA) hydrolase: FQ775_01340.
* Acrylonitrile => Acrylamide. Acrylamide <=> Acrylonitrile + H2O (R05379, EC 4.2.1.84). Catalysed by nitrile hydratase subunit alpha: nthA (FQ775_02020); nitrile hydratase subunit beta: nthB (FQ775_02015).
* Acrylamide => Acrylic acid. Acrylic acid + Ammonia <=> Acrylamide + H2O (R05551, EC 3.5.1.4). Catalysed by amidase: FQ775_03630, FQ775_04020, FQ775_19250, FQ775_21530.
* Phenylacetonitrile => 2-Phenylacetamide. Phenylacetonitrile + H2O <=> 2-Phenylacetamide (R07854, EC 4.2.1.84). Catalysed by nitrile hydratase subunit alpha: nthA; nitrile hydratase subunit beta: nthB.
* 2-Phenylacetamide => Phenylacetic acid. 2-Phenylacetamide + H2O <=> Phenylacetic acid + Ammonia (R02540, EC 3.5.1.4). Catalysed by amidase: FQ775_03630, FQ775_04020, FQ775_19250, FQ775_21530.
